Organism: Lotus japonicus
Source: MapMan bin assignment (MapMan store resource 543)

Genes assigned to this bin (1):
- g9jlr9

MapMan bin: Cellular respiration > oxidative phosphorylation > cytochrome c oxidase complex > core components > component COX1
Identifier: 2.4.5.1.1
Parent bin: Cellular respiration > oxidative phosphorylation > cytochrome c oxidase complex > core components
